Prostaglandin biosynthesis in Malus baccata

Class: Lipid metabolism. Proteins placed by automatic annotation (unreviewed entries).

Member: prostaglandin-E synthase (EC 5.3.99.3). Genes: C1H46_006887 (A0A540N951), C1H46_004507 (A0A540NFY9)
  prostaglandin H2 = prostaglandin E2 [RHEA:12893]
  prostaglandin H2 = (12S)-hydroxy-(5Z,8E,10E)-heptadecatrienoate + malonaldehyde [RHEA:48644]
